Arginine and proline metabolism in Pyrodictium delaneyi
Subsystem of KBase model GCF_001412615.1, a genome-scale metabolic model of Pyrodictium delaneyi. It holds 13 reactions and 8 genes.
The model file names no subsystems; reactions are grouped by the subsystem or pathway that their identifiers have in BiGG, VMH, KEGG or MetaCyc, so a group may be only a fragment of its pathway.

- L-Glutamate5-semialdehyde => H2O + H+ + 1-Pyrroline-5-carboxylate in the cytosol. L-glutamate 5-semialdehyde dehydratase (spontaneous), no gene assigned.
- NADP + L-Proline <=> NADPH + 2 H+ + 1-Pyrroline-5-carboxylate in the cytosol. L-Proline:NADP+ 5-oxidoreductase (EC 1.5.1.2), encoded by proC [Pyrde_RS00765].
- NAD + L-Proline <=> NADH + 2 H+ + 1-Pyrroline-5-carboxylate in the cytosol. L-Proline:NAD+ 5-oxidoreductase (EC 1.5.1.2), encoded by proC [Pyrde_RS00765].
- 2-Oxoglutarate + N-Acetylornithine <=> L-Glutamate + 2-Acetamido-5-oxopentanoate in the cytosol. N2-Acetyl-L-ornithine:2-oxoglutarate aminotransferase (EC 2.6.1.11), encoded by Pyrde_RS09295.
- L-Glutamate + N-Acetylornithine => Ornithine + N-Acetyl-L-glutamate in the cytosol. N2-Acetyl-L-ornithine:L-glutamate N-acetyltransferase (EC 2.3.1.35), no gene assigned.
- Ornithine => NH3 + L-Proline in the cytosol. L-ornithine ammonia-lyase (cyclizing; L-proline-forming) (EC 4.3.1.12), encoded by Pyrde_RS04265.
- FAD + L-Proline => FADH2 + 1-Pyrroline-5-carboxylate in the cytosol. Proline dehydrogenase (EC 1.5.99.8), no gene assigned.
- H2O + N-Acetylornithine <=> Acetate + Ornithine in the cytosol. N2-Acetyl-L-ornithine amidohydrolase (EC 3.5.1.14, 3.5.1.16), encoded by Pyrde_RS08930.
- Ornithine + Carbamoylphosphate => Phosphate + H+ + Citrulline in the cytosol. Carbamoyl-phosphate:L-ornithine carbamoyltransferase (EC 2.1.3.3), encoded by argF [Pyrde_RS05705].
- Ornithine + H+ => CO2 + Putrescine in the cytosol. L-ornithine carboxy-lyase (putrescine-forming) (EC 4.1.1.17), no gene assigned.
- ATP + N-Acetyl-L-glutamate <=> ADP + n-acetylglutamyl-phosphate in the cytosol. ATP:N-acetyl-L-glutamate 5-phosphotransferase (EC 2.7.2.8), encoded by Pyrde_RS09275.
- NADPH + H+ + n-acetylglutamyl-phosphate => NADP + Phosphate + 2-Acetamido-5-oxopentanoate in the cytosol. N-acetyl-L-glutamate-5-semialdehyde:NADP+ 5-oxidoreductase (phosphrylating) (EC 1.2.1.38), encoded by argC [Pyrde_RS09280].
- H2O + Agmatine => Urea + Putrescine in the cytosol. Agmatine amidinohydrolase (EC 3.5.3.11), encoded by speB [Pyrde_RS03020].

Genes: Pyrde_RS04265, Pyrde_RS09295, Pyrde_RS09275, proC, Pyrde_RS08930, speB, argC, argF